# Virion - Herpesvirus - Artemia franciscana
KEGG pathway afra03266
Organism: Artemia franciscana (Eukaryotes > Animals > other Arthropods > Crustaceans)
The steps and any description are KEGG's general ones. This genome's genes are matched to them by orthology.
Only part of this genome's gene assignments is listed here.
Class: Genetic Information Processing > Information processing in viruses

## Genes
- Ide (136024952): insulin-degrading enzyme-like [K01408; EC 3.4.24.56]
